Purine nucleoside salvage in Beutenbergia cavernae DSM 12333

Class: Purine metabolism. Proteins placed by automatic annotation (unreviewed entries).

Member: purine-nucleoside phosphorylase (EC 2.4.2.1). Genes: Bcav_3088 (C5C002)
  a purine D-ribonucleoside + phosphate = a purine nucleobase + alpha-D-ribose 1-phosphate [RHEA:19805]
Member: purine-nucleoside phosphorylase (EC 2.4.2.1). Genes: Bcav_2933 (C5BZ63)
  a purine 2'-deoxy-D-ribonucleoside + phosphate = a purine nucleobase + 2-deoxy-alpha-D-ribose 1-phosphate [RHEA:36431]
